A KEGG organism pathway
Organism: Aurantimicrobium sp. MWH-Uga1 (Prokaryotes > Bacteria > Actinomycetota > Aurantimicrobium)
Derived from the reference map by orthology, which does not show that the pathway is active here.

## Reactions
- L-Tyrosine <=> 3-(4-Hydroxyphenyl)pyruvate. L-Tyrosine + 2-Oxoglutarate <=> 3-(4-Hydroxyphenyl)pyruvate + L-Glutamate (R00734, EC 2.6.1.1, 2.6.1.9). Catalysed by aspartate aminotransferase: AURUGA1_01398; histidinol-phosphate aminotransferase: hisC (AURUGA1_00635), pat (AURUGA1_01392).
- 3,4-Dihydroxyphenylacetate <=> 2-Hydroxy-5-carboxymethylmuconate semialdehyde. 3,4-Dihydroxyphenylacetate + Oxygen <=> 2-Hydroxy-5-carboxymethylmuconate semialdehyde (R03303, EC 1.13.11.15). Catalysed by 3,4-dihydroxyphenylacetate 2,3-dioxygenase: hpcB (AURUGA1_01410).
- 2-Hydroxy-5-carboxymethylmuconate semialdehyde <=> 5-Carboxymethyl-2-hydroxymuconate. 2-Hydroxy-5-carboxymethylmuconate semialdehyde + NAD+ + H2O <=> 5-Carboxymethyl-2-hydroxymuconate + NADH + H+ (R04418, EC 1.1.1.312). Catalysed by 2-hydroxy-4-carboxymuconate semialdehyde hemiacetal dehydrogenase: ligC (AURUGA1_00421).
- 3,4-Dihydroxy-L-phenylalanine => Dopamine. 3,4-Dihydroxy-L-phenylalanine <=> Dopamine + CO2 (R02080, EC 4.1.1.28). Catalysed by aromatic-L-amino-acid/L-tryptophan decarboxylase: ddc_1 (AURUGA1_00257).
- L-Tyrosine => Tyramine. L-Tyrosine <=> Tyramine + CO2 (R00736, EC 4.1.1.28). Catalysed by aromatic-L-amino-acid/L-tryptophan decarboxylase: ddc_1.
- 2-Hydroxy-5-carboxymethylmuconate semialdehyde <=> 5-Carboxymethyl-2-hydroxymuconate. 2-Hydroxy-5-carboxymethylmuconate semialdehyde + NADP+ + H2O <=> 5-Carboxymethyl-2-hydroxymuconate + NADPH + H+ (R04419, EC 1.1.1.312). Catalysed by 2-hydroxy-4-carboxymuconate semialdehyde hemiacetal dehydrogenase: ligC.
- Succinate semialdehyde => Succinate. Succinate semialdehyde + NAD+ + H2O <=> Succinate + NADH + H+ (R00713, EC 1.2.1.16). Catalysed by succinate-semialdehyde dehydrogenase / glutarate-semialdehyde dehydrogenase: gabD1 (AURUGA1_00604), gabD_1 (AURUGA1_01325), gabD_2 (AURUGA1_01423).
- Succinate semialdehyde => Succinate. Succinate semialdehyde + NADP+ + H2O <=> Succinate + NADPH + H+ (R00714, EC 1.2.1.16, 1.2.1.79). Catalysed by succinate-semialdehyde dehydrogenase / glutarate-semialdehyde dehydrogenase: gabD1, gabD_1, gabD_2.
- 3,4-Dihydroxyphenylethyleneglycol <=> 3,4-Dihydroxymandelaldehyde. 3,4-Dihydroxyphenylethyleneglycol + NAD+ <=> 3,4-Dihydroxymandelaldehyde + NADH + H+ (R04880, EC 1.1.1.1). Catalysed by alcohol dehydrogenase, propanol-preferring: adhT (AURUGA1_00489), adh (AURUGA1_01420).

This pathway is Tyrosine metabolism - Aurantimicrobium sp. MWH-Uga1.
KEGG pathway auw00350
Class: Metabolism > Amino acid metabolism
